Organism: Spirodela polyrhiza
Source: MapMan bin assignment (PLAZA 5.0)

Genes assigned to this bin (1):
- Spipo3G0099800

MapMan bin: Protein modification > lipidation > glycophosphatidylinositol (GPI) anchor addition > GPI pre-assembly > GPI N-acetylglucosamine transferase complex > component PIG-A
Identifier: 18.3.4.1.1.1
Parent bin: Protein modification > lipidation > glycophosphatidylinositol (GPI) anchor addition > GPI pre-assembly > GPI N-acetylglucosamine transferase complex
